A KEGG organism pathway
Organism: Nonlabens tegetincola (Prokaryotes > Bacteria > Bacteroidota > Nonlabens)
The steps and any description are KEGG's general ones. This genome's genes are matched to them by orthology.
Only part of this genome's gene assignments is listed here.

Reaction sequence 1 (genes listed for only part of it):
1) Propanoyl-CoA => (S)-Methylmalonyl-CoA. Reaction R01859.
2) (S)-Methylmalonyl-CoA <=> (R)-Methylmalonyl-CoA. (R)-Methylmalonyl-CoA <=> (S)-Methylmalonyl-CoA (R02765, EC 5.1.99.1). Catalysed by methylmalonyl-CoA/ethylmalonyl-CoA epimerase: BST91_11580.
3) (R)-Methylmalonyl-CoA <=> Succinyl-CoA (R00833, EC 5.4.99.2). Catalysed by methylmalonyl-CoA mutase: BST91_05220, BST91_05225.

Further reactions:
  Thiamin diphosphate + 2-Oxobutanoate => 2-(alpha-Hydroxypropyl)thiamine diphosphate. 2-Oxobutanoate + Thiamin diphosphate <=> 2-(alpha-Hydroxypropyl)thiamine diphosphate + CO2 (R10996, EC 1.2.4.4). Catalysed by 2-oxoisovalerate dehydrogenase E1 component: BST91_04880, BST91_08235.
  2-(alpha-Hydroxypropyl)thiamine diphosphate + Enzyme N6-(lipoyl)lysine <=> Enzyme N6-(S-propyldihydrolipoyl)lysine + Thiamin diphosphate (R10997, EC 1.2.4.4). Catalysed by 2-oxoisovalerate dehydrogenase E1 component: BST91_04880, BST91_08235.
  Enzyme N6-(dihydrolipoyl)lysine => Enzyme N6-(lipoyl)lysine. Enzyme N6-(dihydrolipoyl)lysine + NAD+ <=> Enzyme N6-(lipoyl)lysine + NADH + H+ (R07618, EC 1.8.1.4). Catalysed by dihydrolipoyl dehydrogenase: BST91_03895, BST91_08500.
  Acetyl-CoA => Malonyl-CoA. ATP + Acetyl-CoA + HCO3- <=> ADP + Orthophosphate + Malonyl-CoA (R00742, EC 6.4.1.2). Catalysed by acetyl-CoA carboxylase, biotin carboxylase subunit: BST91_12015; acetyl-CoA carboxylase carboxyl transferase subunit beta: BST91_00570; acetyl-CoA carboxylase biotin carboxyl carrier protein: BST91_12010.
  Succinate <=> Succinyl-CoA. ATP + Succinate + CoA <=> ADP + Orthophosphate + Succinyl-CoA (R00405, EC 6.2.1.5). Catalysed by succinyl-CoA synthetase alpha subunit: BST91_05940.

This pathway is Propanoate metabolism - Nonlabens tegetincola.
KEGG pathway nsd00640
Class: Metabolism > Carbohydrate metabolism
